Organism: Gelidibacter maritimus. Proteins placed by automatic annotation (unreviewed entries).

Sub-pathway: 1,4-dihydroxy-2-naphthoate from chorismate
Step 2 of 7: 2-succinyl-5-enolpyruvyl-6-hydroxy-3-cyclohexene-1-carboxylic-acid synthase (EC 2.2.1.9). Genes: menD (H3Z82_13180, A0A7W2M714)
  isochorismate + 2-oxoglutarate + H(+) = 5-enolpyruvoyl-6-hydroxy-2-succinyl-cyclohex-3-ene-1-carboxylate + CO2 [RHEA:25593]
Step 6 of 7: 1,4-dihydroxy-2-naphthoyl-CoA synthase (EC 4.1.3.36). Genes: menB (H3Z82_13165, A0A7W2M6Q4)
  2-succinylbenzoyl-CoA + H(+) = 1,4-dihydroxy-2-naphthoyl-CoA + H2O [RHEA:26562]

Pathway: 1,4-dihydroxy-2-naphthoate biosynthesis (quinol/quinone metabolism) in Gelidibacter maritimus.
